L-homocysteine biosynthesis in Indolivaga macrotermitis

Class: Amino-acid biosynthesis. Proteins placed by automatic annotation (unreviewed entries).

Sub-pathway: L-homocysteine from S-adenosyl-L-homocysteine
Step 1 of 1: adenosylhomocysteinase (EC 3.13.2.1). Genes: ahcY (SAMN05444362_11090, A0A1M5EP06)
  S-adenosyl-L-homocysteine + H2O = L-homocysteine + adenosine [RHEA:21708]
